XMP biosynthesis via de novo pathway in Acetobacter fabarum

Class: Purine metabolism. Proteins placed by automatic annotation (unreviewed entries).

Sub-pathway: XMP from IMP
Step 1 of 1: IMP dehydrogenase (EC 1.1.1.205). Genes: guaB (B8X00_08905, A0A269XXK1)
  IMP + NAD(+) + H2O = XMP + NADH + H(+) [RHEA:11708]
